One subsystem of AGORA2 Pseudomonas putida PC2, a genome-scale metabolic model of Pseudomonas putida PC2, version 2.01: 45 reactions and 42 genes.
Reactions are grouped by the subsystem they have in other AGORA2 strains.

- (R)-2,3-Dihydroxy-3-methylpentanoate + NADP+ <-> (R)-3-Hydroxy-3-methyl-2-oxopentanoate + H+ + NADPH in the cytoplasm. (R)-2,3-Dihydroxy-3-methylpentanoate:NADP+ oxidoreductase (EC 1.1.1.86), encoded by Pseudomonas_putida_PC2__.RAST.CDS.1215.
- (S)-2-Aceto-2-hydroxybutanoate <-> (R)-3-Hydroxy-3-methyl-2-oxopentanoate in the cytoplasm. (S)-2-Aceto-2-hydroxybutanoate isomerase (EC 1.1.1.86, 5.4.99.3), encoded by Pseudomonas_putida_PC2__.RAST.CDS.1215.
- 2-methylbutanoyl-CoA(4-) + dihydrolipoamide <-> S-(2-Methylbutanoyl)-dihydrolipoamide + CoA in the cytoplasm. (S)-2-methylbutanoyl-CoA:enzyme N6-(dihydrolipoyl)lysine S-(2-methylbutanoyl)transferase (EC 2.3.1.168), encoded by Pseudomonas_putida_PC2__.RAST.CDS.4126.
- dihydrolipoamide + Isovaleryl-CoA <-> S-(2-Methylbutanoyl)-dihydrolipoamide + CoA in the cytoplasm. 3-methylbutanoyl-CoA:enzyme N6-(dihydrolipoyl)lysine (EC 2.3.1.168), encoded by Pseudomonas_putida_PC2__.RAST.CDS.4126.
- 2-Methyl-1-hydroxybutyl-TPP + lipoamide <-> S-(2-Methylbutanoyl)-dihydrolipoamide + Thiamine diphosphate in the cytoplasm. LPAMMBT2 (EC 1.2.4.4), encoded by Pseudomonas_putida_PC2__.RAST.CDS.4125 and Pseudomonas_putida_PC2__.RAST.CDS.4124.
- 3-methyl-2-oxobutanoate + H+ + Thiamine diphosphate -> 2-Methyl-1-hydroxypropyl-TPP + CO2 in the cytoplasm. Branched-chain alpha-keto acid dehydrogenase, E1 component, beta subunit (EC 1.2.4.4), encoded by Pseudomonas_putida_PC2__.RAST.CDS.4125 and Pseudomonas_putida_PC2__.RAST.CDS.4124.
- 2-Methyl-1-hydroxypropyl-TPP + lipoamide <-> S-(2-Methylpropanoyl)-dihydrolipoamide + Thiamine diphosphate in the cytoplasm. LPAMMPT (EC 1.2.4.4), encoded by Pseudomonas_putida_PC2__.RAST.CDS.4125 and Pseudomonas_putida_PC2__.RAST.CDS.4124.
- dihydrolipoamide + isobutyryl-CoA(4-) <-> S-(2-Methylpropanoyl)-dihydrolipoamide + CoA in the cytoplasm. 2-methylpropanoyl-coa[c]:enzyme N6-(dihydrolipoyl)lysine (EC 2.3.1.168), encoded by Pseudomonas_putida_PC2__.RAST.CDS.4126.
- 3-methyl-2-oxopentanoate + H+ + Thiamine diphosphate -> 2-Methyl-1-hydroxybutyl-TPP + CO2 in the cytoplasm. 3 methyl 2 oxopentanoate decarboxylase (EC 1.2.4.4), encoded by Pseudomonas_putida_PC2__.RAST.CDS.4125 and Pseudomonas_putida_PC2__.RAST.CDS.4124.
- 4-methyl-2-oxopentanoate + H+ + Thiamine diphosphate -> 3-Methyl-1-hydroxybutyl-TPP + CO2 in the cytoplasm. 4-methyl-2-oxopentanoate decarboxylase (EC 1.2.4.4), encoded by Pseudomonas_putida_PC2__.RAST.CDS.4124 and Pseudomonas_putida_PC2__.RAST.CDS.4125.
- 3-Methyl-1-hydroxybutyl-TPP + lipoamide <-> S-(3-Methylbutanoyl)-dihydrolipoamide + Thiamine diphosphate in the cytoplasm. LPAMMBT (EC 1.2.4.4), encoded by Pseudomonas_putida_PC2__.RAST.CDS.4124 and Pseudomonas_putida_PC2__.RAST.CDS.4125.
- 2-Oxobutanoate + Hydroxy ethyl Thiamin diphosphate <-> (S)-2-Aceto-2-hydroxybutanoate + Thiamine diphosphate in the cytoplasm. (S)-2-Aceto-2-hydroxybutanoate pyruvate-lyase (carboxylating) (EC 2.2.1.6), encoded by Pseudomonas_putida_PC2__.RAST.CDS.1214 and Pseudomonas_putida_PC2__.RAST.CDS.1213.
- H+ + Pyruvate + Thiamine diphosphate -> CO2 + Hydroxy ethyl Thiamin diphosphate in the cytoplasm. pyruvatethiamin diphosphate acetaldehydetransferase (EC 2.2.1.6), encoded by (Pseudomonas_putida_PC2__.RAST.CDS.1214 and Pseudomonas_putida_PC2__.RAST.CDS.1213) or Pseudomonas_putida_PC2__.RAST.CDS.1287 or Pseudomonas_putida_PC2__.RAST.CDS.802.
- (S)-2-Acetolactate + Thiamine diphosphate <-> Hydroxy ethyl Thiamin diphosphate + Pyruvate in the cytoplasm. 2-Acetolactate pyruvate-lyase (carboxylating) (EC 2.2.1.6), encoded by Pseudomonas_putida_PC2__.RAST.CDS.1213 and Pseudomonas_putida_PC2__.RAST.CDS.1214.
- Pyruvate + L-valine <-> 3-methyl-2-oxobutanoate + L-alanine in the cytoplasm. Valine-pyruvate aminotransferase, reversible (EC 2.6.1.66), encoded by Pseudomonas_putida_PC2__.RAST.CDS.2604 or Pseudomonas_putida_PC2__.RAST.CDS.1200.
- 3-Carboxy-3-hydroxy-4-methylpentanoate + CoA + H+ <-> 3-methyl-2-oxobutanoate + Acetyl-CoA + H2O in the cytoplasm. 3-methyl-2-oxobutanoate synthase (EC 2.3.3.13, 4.1.3.12), encoded by Pseudomonas_putida_PC2__.RAST.CDS.617 or Pseudomonas_putida_PC2__.RAST.CDS.1551.
- H2O + NAD+ + L-valine <-> 3-methyl-2-oxobutanoate + H+ + NADH + Ammonium in the cytoplasm. Valine dehydrogenase (NAD+) (EC 1.4.1.23), encoded by Pseudomonas_putida_PC2__.RAST.CDS.1420.
- 2-Oxoglutarate + L-valine <-> 3-methyl-2-oxobutanoate + L-glutamate in the cytoplasm. Valine Transaminase (EC 2.6.1.42, 2.6.1.6), encoded by Pseudomonas_putida_PC2__.RAST.CDS.3414.
- 2-Oxoglutarate + L-isoleucine <-> 3-methyl-2-oxopentanoate + L-glutamate in the cytoplasm. Isoleucine Transaminase (EC 2.6.1.42), encoded by Pseudomonas_putida_PC2__.RAST.CDS.3414.
- 2-Oxoglutarate + L-leucine <-> 4-methyl-2-oxopentanoate + L-glutamate in the cytoplasm. Leucine Transaminase (EC 2.6.1.42, 2.6.1.6, 2.6.1.67), encoded by Pseudomonas_putida_PC2__.RAST.CDS.3414.
- 4-methyl-2-oxopentanoate + CoA + NAD+ <-> CO2 + Isovaleryl-CoA + NADH in the cytoplasm. 2-oxoisovalerate dehydrogenase (acylating; 4-methyl-2-oxopentaoate) (EC 1.2.1.25), no gene assigned.
- FAD + Isovaleryl-CoA <-> 3-methylbut-2-enoyl-CoA(4-) + FADH2 in the cytoplasm. 3-Methylbutanoyl-CoA:(acceptor) 2,3-oxidoreductase (EC 1.3.8.4), encoded by Pseudomonas_putida_PC2__.RAST.CDS.2334.
- 3-methylbut-2-enoyl-CoA(4-) + ATP + Bicarbonate <-> trans-3-methylglutaconyl-CoA(5-) + ADP + H+ + phosphate in the cytoplasm. Methylcrotonyl-CoA carboxylase (EC 6.4.1.4), encoded by Pseudomonas_putida_PC2__.RAST.CDS.2331 or (Pseudomonas_putida_PC2__.RAST.CDS.2333 and unknown gene).
- Hydroxymethylglutaryl-CoA <-> trans-3-methylglutaconyl-CoA(5-) + H2O in the cytoplasm. (S)-3-Hydroxy-3-methylglutaryl-CoA hydro-lyase (EC 4.2.1.18), encoded by Pseudomonas_putida_PC2__.RAST.CDS.2332.
- S-Acetyldihydrolipoamide + Thiamine diphosphate -> Hydroxy ethyl Thiamin diphosphate + lipoamide in the cytoplasm. Lipoamide synthase (EC 1.2.4.1), encoded by Pseudomonas_putida_PC2__.RAST.CDS.1287 or Pseudomonas_putida_PC2__.RAST.CDS.802.
- 2-methylbutanoyl-CoA(4-) + FAD <-> 2-methylcrotonoyl-CoA(4-) + FADH2 in the cytoplasm. (S)-2-methylbutanoyl-coa[c]:acceptor 2,3-oxidoreductase (EC 1.3.8.1, 1.3.8.7, 1.3.99.12), encoded by Pseudomonas_putida_PC2__.RAST.CDS.4896.
- (S)-3-Hydroxyisobutyryl-CoA + H2O -> 3-hydroxy-2-methylpropanoate + CoA + H+ in the cytoplasm. 3-hydroxyisobutyryl-CoA hydrolase (EC 3.1.2.4), encoded by Pseudomonas_putida_PC2__.RAST.CDS.3039.
- 3-hydroxy-2-methylpropanoate + NAD+ -> 2-methyl-3-oxopropanoate + H+ + NADH in the cytoplasm. 3 hydroxyisobutyrate dehydrogenase (EC 1.1.1.31), encoded by Pseudomonas_putida_PC2__.RAST.CDS.4942 or Pseudomonas_putida_PC2__.RAST.CDS.766 or Pseudomonas_putida_PC2__.RAST.CDS.4001.
- 2-methyl-3-oxopropanoate + CoA + NAD+ -> CO2 + NADH + Propanoyl-CoA in the cytoplasm. methylmalonate-semialdehyde dehydrogenase (EC 1.2.1.27), encoded by Pseudomonas_putida_PC2__.RAST.CDS.4921 or Pseudomonas_putida_PC2__.RAST.CDS.4951 or Pseudomonas_putida_PC2__.RAST.CDS.4943.
- 2 2-methylbutanoyl-CoA(4-) + O2 -> 2 2-methylcrotonoyl-CoA(4-) + 2 H2O in the cytoplasm. (S)-2-methylbutanoyl-CoA:oxygen 2,3-oxidoreductase (EC 1.3.8.1), encoded by Pseudomonas_putida_PC2__.RAST.CDS.3040 or Pseudomonas_putida_PC2__.RAST.CDS.2020 or Pseudomonas_putida_PC2__.RAST.CDS.3869 or Pseudomonas_putida_PC2__.RAST.CDS.2601 or Pseudomonas_putida_PC2__.RAST.CDS.3263.
- 2 isobutyryl-CoA(4-) + O2 -> 2 2-Methylprop-2-enoyl-CoA + 2 H2O in the cytoplasm. acyl-CoA dehydrogenase (Isobutiryl-CoA) (EC 1.3.8.1), encoded by Pseudomonas_putida_PC2__.RAST.CDS.2601 or Pseudomonas_putida_PC2__.RAST.CDS.3263 or Pseudomonas_putida_PC2__.RAST.CDS.3869 or Pseudomonas_putida_PC2__.RAST.CDS.2020 or Pseudomonas_putida_PC2__.RAST.CDS.3040.
- FAD + isobutyryl-CoA(4-) <-> 2-Methylprop-2-enoyl-CoA + FADH2 in the cytoplasm. 2-Methylpropanoyl-coa[c]:(acceptor) 2,3-oxidoreductase (EC 1.3.8.1, 1.3.8.7, 1.3.99.12), encoded by Pseudomonas_putida_PC2__.RAST.CDS.4896.
- (R)-2,3-Dihydroxy-3-methylbutanoate -> 3-methyl-2-oxobutanoate + H2O in the cytoplasm. dihydroxy-acid dehydratase (2,3-dihydroxy-3-methylbutanoate) (EC 4.2.1.9), encoded by Pseudomonas_putida_PC2__.RAST.CDS.213.
- (R)-2,3-Dihydroxy-3-methylpentanoate -> 3-methyl-2-oxopentanoate + H2O in the cytoplasm. Dihydroxy-acid dehydratase (2,3-dihydroxy-3-methylpentanoate) (EC 4.2.1.9), encoded by Pseudomonas_putida_PC2__.RAST.CDS.213.
- 3-Carboxy-2-hydroxy-4-methylpentanoate + NAD+ <-> 3-Carboxy-4-methyl-2-oxopentanoate + H+ + NADH in the cytoplasm. 3-isopropylmalate dehydrogenase (EC 1.1.1.85), encoded by Pseudomonas_putida_PC2__.RAST.CDS.2070.
- 3-Carboxy-2-hydroxy-4-methylpentanoate <-> 2-Isopropylmaleate + H2O in the cytoplasm. 3-isopropylmalate dehydratase (EC 4.2.1.33), encoded by Pseudomonas_putida_PC2__.RAST.CDS.2788 or Pseudomonas_putida_PC2__.RAST.CDS.2068 or Pseudomonas_putida_PC2__.RAST.CDS.2067 or Pseudomonas_putida_PC2__.RAST.CDS.2789 or ((Pseudomonas_putida_PC2__.RAST.CDS.2068 or Pseudomonas_putida_PC2__.RAST.CDS.2788) and (Pseudomonas_putida_PC2__.RAST.CDS.2789 or Pseudomonas_putida_PC2__.RAST.CDS.2067)).
- 2-Isopropylmaleate + H2O <-> 3-Carboxy-3-hydroxy-4-methylpentanoate in the cytoplasm. 2-isopropylmalate hydratase (EC 4.2.1.33), encoded by Pseudomonas_putida_PC2__.RAST.CDS.2788 or Pseudomonas_putida_PC2__.RAST.CDS.2068 or Pseudomonas_putida_PC2__.RAST.CDS.2067 or Pseudomonas_putida_PC2__.RAST.CDS.2789 or ((Pseudomonas_putida_PC2__.RAST.CDS.2067 or Pseudomonas_putida_PC2__.RAST.CDS.2789) and (Pseudomonas_putida_PC2__.RAST.CDS.2068 or Pseudomonas_putida_PC2__.RAST.CDS.2788)).
- (R)-2,3-Dihydroxy-3-methylbutanoate + NADP+ <-> (S)-2-Acetolactate + H+ + NADPH in the cytoplasm. ketol-acid reductoisomerase (2,3-dihydroxy-3-methylbutanoate) (EC 1.1.1.86), encoded by Pseudomonas_putida_PC2__.RAST.CDS.1215.
- (S)-2-Acetolactate <-> 2-Oxo-3-hydroxyisovalerate in the cytoplasm. (S)-2-Acetolactate isomerase (EC 5.4.99.3, 1.1.1.86), encoded by Pseudomonas_putida_PC2__.RAST.CDS.1215.
- (R)-2,3-Dihydroxy-3-methylbutanoate + NADP+ <-> 2-Oxo-3-hydroxyisovalerate + H+ + NADPH in the cytoplasm. ketol-acid reductoisomerase (2,3-dihydroxy-3-methylbutanoate) (EC 1.1.1.86), encoded by Pseudomonas_putida_PC2__.RAST.CDS.1215.
- H2O + L-leucine + NAD+ -> 4-methyl-2-oxopentanoate + H+ + NADH + Ammonium in the cytoplasm. L-leucine:NAD+ oxidoreductase(deaminating) irreversible, encoded by Pseudomonas_putida_PC2__.RAST.CDS.1420.
- H2O + L-isoleucine + NAD+ -> 3-methyl-2-oxopentanoate + H+ + NADH + Ammonium in the cytoplasm. ile-L[c]:nad[c]+ oxidoreductase(deaminating) irreversible, encoded by Pseudomonas_putida_PC2__.RAST.CDS.1420.
- 2-methylacetoacetyl-CoA(4-) + CoA -> Acetyl-CoA + Propanoyl-CoA in the cytoplasm. 2-Methylacetyl-CoA thiolase (EC 2.3.1.16), encoded by Pseudomonas_putida_PC2__.RAST.CDS.4000 or Pseudomonas_putida_PC2__.RAST.CDS.3870 or Pseudomonas_putida_PC2__.RAST.CDS.1391 or Pseudomonas_putida_PC2__.RAST.CDS.4969 or Pseudomonas_putida_PC2__.RAST.CDS.2736.
- CoA + 3-oxopropanoate + NAD+ -> Acetyl-CoA + CO2 + NADH in the cytoplasm. methylmalonate-semialdehyde dehydrogenase (malonic semialdehyde) (EC 1.2.1.27), encoded by Pseudomonas_putida_PC2__.RAST.CDS.4951 or Pseudomonas_putida_PC2__.RAST.CDS.4921 or Pseudomonas_putida_PC2__.RAST.CDS.4943.
- Acetoacetate + Succinyl-CoA -> Acetoacetyl-CoA + Succinate in the cytoplasm. 3-oxoacid CoA-transferase (Succinyl-CoA: acetoacetate) (EC 2.8.3.5), no gene assigned.

Subsystem: Valine, leucine, and isoleucine metabolism